Organism: Chenopodium quinoa
Source: MapMan bin assignment (MapMan store resource 546)

Genes assigned to this bin (2):
- aur62031670-ra
- aur62032553-ra

MapMan bin: Phytohormone action > gibberellin > modification and degradation > gibberellin modification enzyme (ELA)
Identifier: 11.6.3.1
Parent bin: Phytohormone action > gibberellin > modification and degradation
